Phospholipid metabolism in Actinokineospora iranica

Class: Lipid metabolism. Proteins placed by automatic annotation (unreviewed entries).

Other members. Genes: SAMN05216174_101437 (A0A1G6JKE2), SAMN05216174_101923 (A0A1G6KHK7)
